MAST1: predicted functional interactions
Reactome functional interaction network. Organism: Homo sapiens.

- MAST1 has a predicted functional interaction (classifier score) with AKT3 (0.92), BRSK1 (0.88), MAST3 (0.89), MAST4 (0.96), PKN3 (0.89), PPP2CA (0.89), STK32A (0.89), STK32C (0.89), TBCK (0.89), YWHAE (0.89).